Organism: Thellungiella parvula
Source: PlantRegMap
Method: promoter motif matches that lie in conserved elements or pass the FunTFBS conservation filter

Targets with a functional binding site (FunTFBS) (19):
Tp1g23930, Tp1g39060, Tp1g39070, Tp1g40200, Tp2g18400, Tp3g01450, Tp3g14390, Tp3g15990, Tp3g18940, Tp3g23150, Tp3g33320, Tp4g19870, Tp5g30870, Tp5g34140, Tp6g35560, Tp7g15040, Tp7g16390, Tp7g32270, Tp7g36800

Targets with a motif in a conserved element (75):
Tp1g00810 Tp1g03850 Tp1g06380 Tp1g12080 Tp1g12210 Tp1g12960 Tp1g15890 Tp1g16900 Tp1g18380 Tp1g19460 Tp1g22870 Tp1g23070 Tp1g25130 Tp1g39480 Tp1g41730 Tp2g29330 Tp3g00700 Tp3g01580 Tp3g01620 Tp3g09830 Tp3g10520 Tp3g12870 Tp3g14110 Tp3g14210 Tp3g14270
Tp3g16160 Tp3g16420 Tp3g18740 Tp3g19300 Tp3g27060 Tp4g04310 Tp4g06150 Tp4g12280 Tp4g12290 Tp4g15690 Tp4g18310 Tp4g18960 Tp4g20170 Tp4g24530 Tp4g27950 Tp5g07300 Tp5g07800 Tp5g08400 Tp5g08670 Tp5g10180 Tp5g11720 Tp5g13620 Tp5g17200 Tp5g23350 Tp5g23360
Tp5g24120 Tp5g31530 Tp5g33760 Tp5g34700 Tp6g03810 Tp6g05480 Tp6g07380 Tp6g21280 Tp6g25890 Tp6g27330 Tp6g28460 Tp6g30620 Tp6g34850 Tp6g39260 Tp6g39680 Tp6g40010 Tp6g40810 Tp6g40930 Tp7g01430 Tp7g15110 Tp7g17210 Tp7g24330 Tp7g27740 Tp7g34440 Tp7g35020

Regulon: Tp2g11570 targets
